MapMan bin: Chromatin organisation > nucleosome remodeling > ISWI chromatin remodeling complexes
Species: Medicago truncatula
Database: MapMan bin assignment (PLAZA 5.0)
Identifier: 12.4.2
Parent bin: Chromatin organisation > nucleosome remodeling
Child terms with annotated genes: Chromatin organisation > nucleosome remodeling > ISWI chromatin remodeling complexes > shared ATPase component (CHR11/CHR17) (2); Chromatin organisation > nucleosome remodeling > ISWI chromatin remodeling complexes > ISWI-CDM complex (5); Chromatin organisation > nucleosome remodeling > ISWI chromatin remodeling complexes > ISWI-CRA complex (7); Chromatin organisation > nucleosome remodeling > ISWI chromatin remodeling complexes > ISWI-CDD complex (5)

Chromatin organisation > nucleosome remodeling > ISWI chromatin remodeling complexes > shared ATPase component (CHR11/CHR17) (2):
- Medtr2g020000
- Medtr4g118845

Chromatin organisation > nucleosome remodeling > ISWI chromatin remodeling complexes > ISWI-CDM complex (5):
Medtr2g084615, Medtr2g084620, Medtr4g055920, Medtr4g073080, Medtr4g076180

Chromatin organisation > nucleosome remodeling > ISWI chromatin remodeling complexes > ISWI-CRA complex (7):
- Medtr2g014490
- Medtr2g044550
- Medtr4g078860
- Medtr4g088375
- Medtr7g055873
- Medtr8g022980
- Medtr8g038730

Chromatin organisation > nucleosome remodeling > ISWI chromatin remodeling complexes > ISWI-CDD complex (5):
- Medtr0024s0330
- Medtr3g108410
- Medtr6g017265
- Medtr4g107390
- Medtr8g095210
